Organism: Oryza sativa Japonica Group
Source: MapMan bin assignment (MapMan store resource 541)

Genes assigned to this bin (1):
- LOC4330741 (tRNA (carboxymethyluridine(34)-5-O)-methyltransferase)

MapMan bin: RNA processing > RNA modification > tRNA maturation > tRNA methylation > TRM9-TRM112 tRNA uridine-methyltransferase complex > component TRM9
Identifier: 16.2.4.12.4.1
Parent bin: RNA processing > RNA modification > tRNA maturation > tRNA methylation > TRM9-TRM112 tRNA uridine-methyltransferase complex
